One subsystem of Vibrio_splendidus_S52_bc47_testmultiplegenomes (TheMEMOLab/SalmonMicrobialGenomeAtlas_SMGA), a genome-scale metabolic model of Vibrio splendidus: 3 reactions and 4 genes.

1. Aminobutyraldehyde Dehydrogenase, EC 1.2.1.-, 1.2.1.19, 1.2.1.3
   4-Aminobutanal + H2O + NAD+ -> 4-Aminobutanoate + 2 H+ + NADH  (cytosol)
   Genes: Vibrio_splendidus_S52_bc47__testmultiplegenomes.RAST.CDS.4365 or Vibrio_splendidus_S52_bc47__testmultiplegenomes.RAST.CDS.4025 or Vibrio_splendidus_S52_bc47__testmultiplegenomes.RAST.CDS.4056 or Vibrio_splendidus_S52_bc47__testmultiplegenomes.RAST.CDS.2336

2. 4-Aminobutyraldehyde:nad[c]+ oxidoreductase
   4-Aminobutanal + H2O + NADP+ <-> 4-Aminobutanoate + 2 H+ + NADPH  (cytosol)
   Genes: Vibrio_splendidus_S52_bc47__testmultiplegenomes.RAST.CDS.2336 or Vibrio_splendidus_S52_bc47__testmultiplegenomes.RAST.CDS.4056 or Vibrio_splendidus_S52_bc47__testmultiplegenomes.RAST.CDS.4025 or Vibrio_splendidus_S52_bc47__testmultiplegenomes.RAST.CDS.4365

3. Beta-Aminopropion Aldehyde:NAD+ Oxidoreductase
   beta-Aminopropion aldehyde + H2O + NAD+ -> beta-alanine + 2 H+ + NADH  (cytosol)
   Genes: Vibrio_splendidus_S52_bc47__testmultiplegenomes.RAST.CDS.4056 or Vibrio_splendidus_S52_bc47__testmultiplegenomes.RAST.CDS.2336 or Vibrio_splendidus_S52_bc47__testmultiplegenomes.RAST.CDS.4025 or Vibrio_splendidus_S52_bc47__testmultiplegenomes.RAST.CDS.4365

Subsystem: Beta-alanine metabolism